Organism: Aquitalea magnusonii. Proteins placed by automatic annotation (unreviewed entries).

Sub-pathway: ADP-L-glycero-beta-D-manno-heptose from D-glycero-beta-D-manno-heptose 7-phosphate
Step 4 of 4: ADP-glyceromanno-heptose 6-epimerase (EC 5.1.3.20). Genes: hldD (DFR38_106170, A0A318JLN6), hldD (DLM_2802, A0A3G9GHT7)
  ADP-D-glycero-beta-D-manno-heptose = ADP-L-glycero-beta-D-manno-heptose [RHEA:17577]

Pathway: ADP-L-glycero-beta-D-manno-heptose biosynthesis (nucleotide-sugar biosynthesis) in Aquitalea magnusonii.
